Organism: Chlorella sorokiniana. Proteins placed by automatic annotation (unreviewed entries).

Sub-pathway: CTP from cytidine
Step 1 of 3: uridine/cytidine kinase (EC 2.7.1.48). Genes: C2E21_2898 (A0A2P6TWU3)
  uridine + ATP = UMP + ADP + H(+) [RHEA:16825]
  cytidine + ATP = CMP + ADP + H(+) [RHEA:24674]

Pathway: CTP biosynthesis via salvage pathway (pyrimidine metabolism) in Chlorella sorokiniana.
